Protein homeostasis > proteolysis > protease inhibitor activities > Bowman-Birk protease inhibitor
Aegilops tauschii, MapMan bin assignment (PLAZA 5.0)

Identifier: 19.4.6.3
Parent bin: Protein homeostasis > proteolysis > protease inhibitor activities

Genes assigned to this bin (15):
- AET3Gv20066400
- AET1Gv20047000
- AET3Gv20068800
- AET3Gv20066500
- AET1Gv20048100
- AET4Gv20722400
- AET3Gv20065500
- AET3Gv20066700
- AET3Gv20066100
- AET3Gv20052000
- AET1Gv20045700
- AET5Gv21117800
- AET3Gv20068700
- AET1Gv20049800
- AET1Gv20049900
